Pathway: Aminobenzoate degradation - Alteromonas sp. Mac2
KEGG pathway alz00627
Organism: Alteromonas sp. Mac2 (Prokaryotes > Bacteria > other Gammaproteobacteria > Alteromonas)
Derived from the reference map by orthology, which does not show that the pathway is active here.
Class: Metabolism > Xenobiotics biodegradation and metabolism

Reactions
Phenol => 4-Hydroxybenzoate. 4-Hydroxybenzoate <=> Phenol + CO2 (R01238, EC 4.1.1.61). Catalysed by flavin prenyltransferase: AV940_01115.
Thiobenzamide => Thiobenzamide S-oxide. Thiobenzamide + Oxygen + NADPH + H+ <=> Thiobenzamide S-oxide + NADP+ + H2O (R07836, EC 1.14.13.-). Catalysed by monooxygenase: AV940_14245.
Thiobenzamide S-oxide => Thiobenzamide S,S-dioxide. Thiobenzamide S-oxide + NADPH + H+ + Oxygen <=> Thiobenzamide S,S-dioxide + NADP+ + H2O (R07837, EC 1.14.13.-). Catalysed by monooxygenase: AV940_14245.
Benzamide => Benzoate. Benzamide + H2O <=> Benzoate + Ammonia (R05590, EC 3.5.1.4). Catalysed by amidase: AV940_18880, AV940_07475.
